Organism: Niastella caeni. Proteins placed by automatic annotation (unreviewed entries).

Sub-pathway: S-adenosyl-L-methionine from L-methionine
Step 1 of 1: methionine adenosyltransferase (EC 2.5.1.6). Genes: metK (FAM09_26910, A0A4V4GZE6)
  L-methionine + ATP + H2O = S-adenosyl-L-methionine + phosphate + diphosphate [RHEA:21080]

Pathway: S-adenosyl-L-methionine biosynthesis (amino-acid biosynthesis) in Niastella caeni.
